A KEGG organism pathway
Organism: Paludisphaera borealis (Prokaryotes > Bacteria > Planctomycetota > Paludisphaera)
The steps and any description are KEGG's general ones. This genome's genes are matched to them by orthology.

Reactions:
  7-Methyl-3-oxo-6-octenoyl-CoA => 5-Methylhex-4-enoyl-CoA. 7-Methyl-3-oxo-6-octenoyl-CoA + CoA <=> 5-Methylhex-4-enoyl-CoA + Acetyl-CoA (R08091, EC 2.3.1.16). Catalysed by acetyl-CoA acyltransferase: fadA (BSF38_01980).
  (2E)-5-Methylhexa-2,4-dienoyl-CoA => 3-Hydroxy-5-methylhex-4-enoyl-CoA. (2E)-5-Methylhexa-2,4-dienoyl-CoA + H2O <=> 3-Hydroxy-5-methylhex-4-enoyl-CoA (R08093, EC 4.2.1.17). Catalysed by 3-hydroxyacyl-CoA dehydrogenase / enoyl-CoA hydratase / 3-hydroxybutyryl-CoA epimerase / enoyl-CoA isomerase: fadB (BSF38_01979).
  3-Hydroxy-5-methylhex-4-enoyl-CoA => 5-Methyl-3-oxo-4-hexenoyl-CoA. 3-Hydroxy-5-methylhex-4-enoyl-CoA + NAD+ <=> 5-Methyl-3-oxo-4-hexenoyl-CoA + NADH + H+ (R08094, EC 1.1.1.35). Catalysed by 3-hydroxyacyl-CoA dehydrogenase / enoyl-CoA hydratase / 3-hydroxybutyryl-CoA epimerase / enoyl-CoA isomerase: fadB.
  5-Methyl-3-oxo-4-hexenoyl-CoA => 3-Methylcrotonyl-CoA. 5-Methyl-3-oxo-4-hexenoyl-CoA + CoA <=> 3-Methylcrotonyl-CoA + Acetyl-CoA (R08095, EC 2.3.1.16). Catalysed by acetyl-CoA acyltransferase: fadA.
  cis-2-Methyl-5-isopropylhexa-2,5-dienoyl-CoA => 3-Hydroxy-2,6-dimethyl-5-methylene-heptanoyl-CoA. cis-2-Methyl-5-isopropylhexa-2,5-dienoyl-CoA + H2O <=> 3-Hydroxy-2,6-dimethyl-5-methylene-heptanoyl-CoA (R06411, EC 4.2.1.17). Catalysed by 3-hydroxyacyl-CoA dehydrogenase / enoyl-CoA hydratase / 3-hydroxybutyryl-CoA epimerase / enoyl-CoA isomerase: fadB.
  trans-2-Methyl-5-isopropylhexa-2,5-dienoyl-CoA => 3-Hydroxy-2,6-dimethyl-5-methylene-heptanoyl-CoA. trans-2-Methyl-5-isopropylhexa-2,5-dienoyl-CoA + H2O <=> 3-Hydroxy-2,6-dimethyl-5-methylene-heptanoyl-CoA (R06412, EC 4.2.1.17). Catalysed by 3-hydroxyacyl-CoA dehydrogenase / enoyl-CoA hydratase / 3-hydroxybutyryl-CoA epimerase / enoyl-CoA isomerase: fadB.

Name of this pathway: Pinene, camphor and geraniol degradation - Paludisphaera borealis
KEGG pathway pbor00907
Class: Metabolism > Metabolism of terpenoids and polyketides
